Pathway: Glycolysis / Gluconeogenesis - Candidatus Kaiserbacteria bacterium NC_groundwater_79_Ag_B-0.1um_58_26
KEGG pathway kbn00010
Organism: Candidatus Kaiserbacteria bacterium NC_groundwater_79_Ag_B-0.1um_58_26 (Prokaryotes > Bacteria > Bacteria incertae sedis > Bacteria candidate phyla)
Projected from a reference pathway through KEGG orthologs, so not all of it need apply to this organism.
Class: Metabolism > Carbohydrate metabolism

Gluconeogenesis, oxaloacetate => fructose-6P (module M00003, partly present)
1. Oxaloacetate => Phosphoenolpyruvate. Reaction R00431 or R00726 or R00341. No gene is listed for this step.
2. Phosphoenolpyruvate <=> 2-Phospho-D-glycerate. 2-Phospho-D-glycerate <=> Phosphoenolpyruvate + H2O (R00658, EC 4.2.1.11). Catalysed by enolase 1/2/3: eno (HYS26_03790).
3. 2-Phospho-D-glycerate <=> 3-Phospho-D-glycerate (R01518, EC 5.4.2.11). Catalysed by 2,3-bisphosphoglycerate-dependent phosphoglycerate mutase: HYS26_03780; 2,3-bisphosphoglycerate-dependent phosphoglycerate mutase: HYS26_03540.
4. 3-Phospho-D-glycerate <=> 3-Phospho-D-glyceroyl phosphate. ATP + 3-Phospho-D-glycerate <=> ADP + 3-Phospho-D-glyceroyl phosphate (R01512, EC 2.7.2.3). Catalysed by phosphoglycerate kinase: pgk (HYS26_00925).
5. 3-Phospho-D-glyceroyl phosphate <=> D-Glyceraldehyde 3-phosphate. D-Glyceraldehyde 3-phosphate + Orthophosphate + NAD+ <=> 3-Phospho-D-glyceroyl phosphate + NADH + H+ (R01061, EC 1.2.1.12). Catalysed by glyceraldehyde 3-phosphate dehydrogenase (phosphorylating): gap (HYS26_04510).
6. D-Glyceraldehyde 3-phosphate <=> Glycerone phosphate (R01015, EC 5.3.1.1). Catalysed by triosephosphate isomerase (TIM): HYS26_00920.
7. Glycerone phosphate + D-Glyceraldehyde 3-phosphate <=> D-Fructose 1,6-bisphosphate. D-Fructose 1,6-bisphosphate <=> Glycerone phosphate + D-Glyceraldehyde 3-phosphate (R01068, EC 4.1.2.13). Catalysed by fructose-bisphosphate aldolase, class I: HYS26_03340.
8. D-Fructose 1,6-bisphosphate => D-Fructose 6-phosphate. D-Fructose 1,6-bisphosphate + H2O <=> D-Fructose 6-phosphate + Orthophosphate (R00762, EC 3.1.3.11). Catalysed by fructose-1,6-bisphosphatase II: glpX (HYS26_03335).

Further reactions
* alpha-D-Glucose 6-phosphate <=> D-Fructose 6-phosphate (R13199, EC 5.3.1.9). Catalysed by glucose-6-phosphate isomerase, archaeal: HYS26_03425.
* alpha-D-Glucose 6-phosphate <=> beta-D-Glucose 6-phosphate (R02739, EC 5.3.1.9). Catalysed by glucose-6-phosphate isomerase, archaeal: HYS26_03425.
* alpha-D-Glucose 6-phosphate <=> beta-D-Fructose 6-phosphate (R02740, EC 5.3.1.9). Catalysed by glucose-6-phosphate isomerase, archaeal: HYS26_03425.
* Pyruvate <=> Phosphoenolpyruvate. ATP + Pyruvate + H2O <=> AMP + Phosphoenolpyruvate + Orthophosphate (R00199, EC 2.7.9.2). Catalysed by pyruvate, water dikinase: ppsA (HYS26_02560).
